One subsystem of Gut microbiome atlas model msp_0395, a genome-scale metabolic model of Brachyspira sp. CAG:700 (metagenomic species pangenome msp_0395): 5 reactions.
The model file names no subsystems; reactions are grouped by the subsystem or pathway that their identifiers have in BiGG, VMH, KEGG or MetaCyc, so a group may be only a fragment of its pathway.

reaction | equation | compartment | EC | gene rule | PMID
4-Hydroxybenzoate carboxy-lyase | H+ + 4-Hydroxybenzoate => CO2 + Phenol | cytosol | 4.1.1.61 | - | -
Benzoyl phosphate phosphohydrolase | H2O + Benzoyl phosphate => Phosphate + 2 H+ + Benzoate | cytosol | 3.6.1.7 | - | -
NADPH:p-benzoquinone oxidoreductase | NADPH + H+ + Chinone => NADP + Quinol | cytosol | 1.6.5.6, 1.6.5.2 | - | -
vanillate:oxygen oxidoreductase (demethylating) | NADH + O2 + H+ + Vanillate => H2O + NAD + Formaldehyde + Protocatechuate | cytosol | 1.14.13.82 | - | -
3-hydroxy-5-oxohexanoyl-CoA:acetate CoA-transferase | Acetyl-CoA + 3-Hydroxy-5-oxohexanoate <=> Acetate + 3-Hydroxy-5-oxohexanoyl-CoA | cytosol | 2.8.3.8 | - | -

Subsystem: Aminobenzoate degradation